Organism: Brachypodium distachyon
Source: MapMan bin assignment (PLAZA 5.0)

Genes assigned to this bin (1):
- LOC100844119 (QWRF motif-containing protein 4)

MapMan bin: Cytoskeleton organisation > microtubular network > microtubule Tubulin heterodimer formation > Augmin gamma-Tubulin Ring Complex recruiting complex > component AUG8
Identifier: 20.1.2.2.8
Parent bin: Cytoskeleton organisation > microtubular network > microtubule Tubulin heterodimer formation > Augmin gamma-Tubulin Ring Complex recruiting complex
